Organism: Fragaria vesca
Source: MapMan bin assignment (PLAZA 5.0)

Genes assigned to this bin (1):
- FvH4_6g37760

MapMan bin: Coenzyme metabolism > prenylquinone biosynthesis > ubiquinone biosynthesis > hexaprenyldihydroxybenzoate O-methyltransferase (COQ3)
Identifier: 7.8.3.2
Parent bin: Coenzyme metabolism > prenylquinone biosynthesis > ubiquinone biosynthesis
